One subsystem of AGORA2 Ralstonia pickettii 52, a genome-scale metabolic model of Ralstonia pickettii 52, version 2.01: 157 reactions and 43 genes (part 1 of 2).

reaction | equation | compartment | EC | gene rule | PMID
10mtundec2eACP[c][e]:nad[c]P+ oxidoreductase (A-specific) | 10-methyl-trans-undec-2-enoyl-ACP + H+ + NADPH → 10-methyl-undecanoyl-ACP + NADP+ | cytosol | 1.3.1.10 | C0Q88_RS10455 | -
10-methyl-undecanoyl-ACPmalonyl-[acyl-carrier-protein] C-acyltransferase (decarboxylating) | 10-methyl-undecanoyl-ACP + H+ + Malonyl-[acyl-carrier protein] → 12-methyl-3-oxo-tridecanoyl-ACP + acyl carrier protein + CO2 | cytosol | 2.3.1.41 | C0Q88_RS07145 and (C0Q88_RS07125 or C0Q88_RS09635) | -
12-methyl-3-oxo-tridecanoyl-ACPNADP+ oxidoreductase | 12-methyl-3-oxo-tridecanoyl-ACP + H+ + NADPH ⇌ 12-methyl-3-hydroxy-tridecanoyl-ACP + NADP+ | cytosol | 1.1.1.100 | C0Q88_RS17930 or C0Q88_RS21605 or C0Q88_RS24255 or C0Q88_RS16280 or C0Q88_RS07135 or C0Q88_RS05375 or C0Q88_RS08445 or C0Q88_RS08465 or C0Q88_RS19385 or C0Q88_RS11905 or C0Q88_RS04820 or C0Q88_RS00285 or C0Q88_RS05390 | -
Fatty-acyl-ACP synthase (n-C14:0ACP), reversed | acyl carrier protein + CO2 + H2O + Myristoyl-ACP (n-C14:0ACP) + 2 NADP+ → Dodecanoyl-ACP (n-C12:0ACP) + 3 H+ + Malonyl-[acyl-carrier protein] + 2 NADPH | cytosol | - | - | -
3-oxoacyl-[acyl-carrier-protein] synthase (n-C14:0) | Dodecanoyl-ACP (n-C12:0ACP) + H+ + Malonyl-[acyl-carrier protein] → 3-Oxotetradecanoyl-[acyl-carrier protein] + acyl carrier protein + CO2 | cytosol | 2.3.1.41 | (C0Q88_RS09635 or C0Q88_RS07125) and C0Q88_RS07145 | -
3-oxoacyl-[acyl-carrier-protein] reductase (n-C14:0) | 3-Oxotetradecanoyl-[acyl-carrier protein] + H+ + NADPH ⇌ (R)-3-Hydroxytetradecanoyl-[acyl-carrier protein] + NADP+ | cytosol | 1.1.1.100 | C0Q88_RS07135 or C0Q88_RS08445 or C0Q88_RS05375 or C0Q88_RS16280 or C0Q88_RS24255 or C0Q88_RS21605 or C0Q88_RS17930 or C0Q88_RS00285 or C0Q88_RS05390 or C0Q88_RS11905 or C0Q88_RS04820 or C0Q88_RS19385 or C0Q88_RS08465 | -
3-hydroxyacyl-[acyl-carrier-protein] dehydratase (n-C14:0) | (R)-3-Hydroxytetradecanoyl-[acyl-carrier protein] → H2O + trans-Tetradec-2-enoyl-[acyl-carrier protein] | cytosol | 4.2.1.59 | - | -
enoyl-[acyl-carrier-protein] reductase (NADH) (n-C14:0) | H+ + NADH + trans-Tetradec-2-enoyl-[acyl-carrier protein] → Myristoyl-ACP (n-C14:0ACP) + NAD+ | cytosol | 1.3.1.9 | C0Q88_RS19665 | -
3-oxoacyl-[acyl-carrier-protein] synthase (n-C16:0) | H+ + Malonyl-[acyl-carrier protein] + Myristoyl-ACP (n-C14:0ACP) → 3-Oxohexadecanoyl-[acyl-carrier protein] + acyl carrier protein + CO2 | cytosol | 2.3.1.41 | C0Q88_RS07145 and (C0Q88_RS09635 or C0Q88_RS07125) | -
3-oxoacyl-[acyl-carrier-protein] reductase (n-C16:0) | 3-Oxohexadecanoyl-[acyl-carrier protein] + H+ + NADPH ⇌ R-3-hydroxypalmitoyl-[acyl-carrier protein] + NADP+ | cytosol | 1.1.1.100 | C0Q88_RS05390 or C0Q88_RS00285 or C0Q88_RS08465 or C0Q88_RS19385 or C0Q88_RS04820 or C0Q88_RS11905 or C0Q88_RS07135 or C0Q88_RS05375 or C0Q88_RS08445 or C0Q88_RS17930 or C0Q88_RS21605 or C0Q88_RS24255 or C0Q88_RS16280 | -
enoyl-[acyl-carrier-protein] reductase (NADPH) (n-C14:0) | H+ + NADPH + trans-Tetradec-2-enoyl-[acyl-carrier protein] → Myristoyl-ACP (n-C14:0ACP) + NADP+ | cytosol | 1.3.1.10 | C0Q88_RS10455 | -
3-oxoacyl-[acyl-carrier-protein] synthase (n-C10:0) | H+ + Malonyl-[acyl-carrier protein] + Octanoyl-ACP (n-C8:0ACP) → 3-Oxodecanoyl-[acyl-carrier protein] + acyl carrier protein + CO2 | cytosol | 2.3.1.41 | C0Q88_RS07145 and (C0Q88_RS07125 or C0Q88_RS09635) | -
3-oxoacyl-[acyl-carrier-protein] reductase (n-C10:0) | 3-Oxodecanoyl-[acyl-carrier protein] + H+ + NADPH ⇌ (R)-3-Hydroxydecanoyl-[acyl-carrier protein] + NADP+ | cytosol | 1.1.1.100 | C0Q88_RS19385 or C0Q88_RS08465 or C0Q88_RS04820 or C0Q88_RS11905 or C0Q88_RS00285 or C0Q88_RS05390 or C0Q88_RS21605 or C0Q88_RS17930 or C0Q88_RS16280 or C0Q88_RS24255 or C0Q88_RS07135 or C0Q88_RS05375 or C0Q88_RS08445 | -
3-hydroxyacyl-[acyl-carrier-protein] dehydratase (n-C10:0) | (R)-3-Hydroxydecanoyl-[acyl-carrier protein] → H2O + trans-Dec-2-enoyl-[acyl-carrier protein] | cytosol | 4.2.1.59 | - | -
enoyl-[acyl-carrier-protein] reductase (NADH) (n-C10:0) | H+ + NADH + trans-Dec-2-enoyl-[acyl-carrier protein] → Decanoyl-ACP (n-C10:0ACP) + NAD+ | cytosol | 1.3.1.9 | C0Q88_RS19665 | -
3-oxoacyl-[acyl-carrier-protein] synthase (n-C12:0) | Decanoyl-ACP (n-C10:0ACP) + H+ + Malonyl-[acyl-carrier protein] → 3-Oxododecanoyl-[acyl-carrier protein] + acyl carrier protein + CO2 | cytosol | 2.3.1.41 | (C0Q88_RS07125 or C0Q88_RS09635) and C0Q88_RS07145 | -
3-oxoacyl-[acyl-carrier-protein] reductase (n-C12:0) | 3-Oxododecanoyl-[acyl-carrier protein] + H+ + NADPH ⇌ (R)-3-Hydroxydodecanoyl-[acyl-carrier protein] + NADP+ | cytosol | 1.1.1.100 | C0Q88_RS00285 or C0Q88_RS05390 or C0Q88_RS08465 or C0Q88_RS19385 or C0Q88_RS11905 or C0Q88_RS04820 or C0Q88_RS07135 or C0Q88_RS05375 or C0Q88_RS08445 or C0Q88_RS17930 or C0Q88_RS21605 or C0Q88_RS24255 or C0Q88_RS16280 | -
3-hydroxyacyl-[acyl-carrier-protein] dehydratase (n-C12:0) | (R)-3-Hydroxydodecanoyl-[acyl-carrier protein] → H2O + trans-Dodec-2-enoyl-[acyl-carrier protein] | cytosol | 4.2.1.59 | - | -
enoyl-[acyl-carrier-protein] reductase (NADH) (n-C12:0) | H+ + NADH + trans-Dodec-2-enoyl-[acyl-carrier protein] → Dodecanoyl-ACP (n-C12:0ACP) + NAD+ | cytosol | 1.3.1.9 | C0Q88_RS19665 | -
enoyl-[acyl-carrier-protein] reductase (NADPH) (n-C12:0) | H+ + NADPH + trans-Dodec-2-enoyl-[acyl-carrier protein] → Dodecanoyl-ACP (n-C12:0ACP) + NADP+ | cytosol | 1.3.1.10 | C0Q88_RS10455 | -
enoyl-[acyl-carrier-protein] reductase (NADPH) (n-C10:0) | H+ + NADPH + trans-Dec-2-enoyl-[acyl-carrier protein] → Decanoyl-ACP (n-C10:0ACP) + NADP+ | cytosol | 1.3.1.10 | C0Q88_RS10455 | -
10-methyl-dodecanoyl-ACPmalonyl-[acyl-carrier-protein] C-acyltransferase (decarboxylating) | 10-methyl-dodecanoyl-ACP + H+ + Malonyl-[acyl-carrier protein] → 12-methyl-3-oxo-tetra-decanoyl-ACP + acyl carrier protein + CO2 | cytosol | 2.3.1.41 | (C0Q88_RS07125 or C0Q88_RS09635) and C0Q88_RS07145 | -
12-methyl-3-oxo-tetra-decanoyl-ACPNADP+ oxidoreductase | 12-methyl-3-oxo-tetra-decanoyl-ACP + H+ + NADPH ⇌ 12-methyl-3-hydroxy-tetra-decanoyl-ACP + NADP+ | cytosol | 1.1.1.100 | C0Q88_RS08465 or C0Q88_RS19385 or C0Q88_RS04820 or C0Q88_RS11905 or C0Q88_RS05390 or C0Q88_RS00285 or C0Q88_RS17930 or C0Q88_RS21605 or C0Q88_RS24255 or C0Q88_RS16280 or C0Q88_RS05375 or C0Q88_RS07135 or C0Q88_RS08445 | -
12-methyl-3-hydroxy-tetra-decanoyl-ACP hydro-lyase | 12-methyl-3-hydroxy-tetra-decanoyl-ACP → 12-methyl-trans-tetra-dec-2-enoyl-ACP + H2O | cytosol | 4.2.1.59 | - | -
12mtmrs2eACP[c][e]:nad[c]P+ oxidoreductase (A-specific) | 12-methyl-trans-tetra-dec-2-enoyl-ACP + H+ + NADPH → 12-methyl-tetra-decanoyl-ACP + NADP+ | cytosol | 1.3.1.10 | C0Q88_RS10455 | -
12-methyl-tetra-decanoyl-ACPmalonyl-[acyl-carrier-protein] C-acyltransferase (decarboxylating) | 12-methyl-tetra-decanoyl-ACP + H+ + Malonyl-[acyl-carrier protein] → 14-methyl-3-oxo-hexa-decanoyl-ACP + acyl carrier protein + CO2 | cytosol | 2.3.1.41 | (C0Q88_RS09635 or C0Q88_RS07125) and C0Q88_RS07145 | -
14-methyl-3-oxo-hexa-decanoyl-ACPNADP+ oxidoreductase | 14-methyl-3-oxo-hexa-decanoyl-ACP + H+ + NADPH ⇌ 14-methyl-3-hydroxy-hexa-decanoyl-ACP + NADP+ | cytosol | 1.1.1.100 | C0Q88_RS19385 or C0Q88_RS08465 or C0Q88_RS04820 or C0Q88_RS11905 or C0Q88_RS00285 or C0Q88_RS05390 or C0Q88_RS21605 or C0Q88_RS17930 or C0Q88_RS16280 or C0Q88_RS24255 or C0Q88_RS08445 or C0Q88_RS07135 or C0Q88_RS05375 | -
14-methyl-3-hydroxy-hexa-decanoyl-ACP hydro-lyase | 14-methyl-3-hydroxy-hexa-decanoyl-ACP → 14-methyl-trans-hexa-dec-2-enoyl-ACP + H2O | cytosol | 4.2.1.59 | - | -
14mtpalm2eACP[c][e]:nad[c]P+ oxidoreductase (A-specific) | 14-methyl-trans-hexa-dec-2-enoyl-ACP + H+ + NADPH → 14-methyl-hexa-decanoyl-ACP + NADP+ | cytosol | 1.3.1.10 | C0Q88_RS10455 | -
14-methyl-trans-hexa-dec-2-enoyl-ACPNAD+ oxidoreductase (A-specific) | 14-methyl-trans-hexa-dec-2-enoyl-ACP + H+ + NADH → 14-methyl-hexa-decanoyl-ACP + NAD+ | cytosol | 1.3.1.9 | C0Q88_RS19665 | -
12-methyl-trans-tetra-dec-2-enoyl-ACPNAD+ oxidoreductase (A-specific) | 12-methyl-trans-tetra-dec-2-enoyl-ACP + H+ + NADH → 12-methyl-tetra-decanoyl-ACP + NAD+ | cytosol | 1.3.1.9 | C0Q88_RS19665 | -
11-methyl-dodecanoyl-ACPmalonyl-[acyl-carrier-protein] C-acyltransferase (decarboxylating) | 11-methyl-dodecanoyl-ACP + H+ + Malonyl-[acyl-carrier protein] → 13-methyl-3-oxo-tetra-decanoyl-ACP + acyl carrier protein + CO2 | cytosol | 2.3.1.41 | C0Q88_RS07145 and (C0Q88_RS07125 or C0Q88_RS09635) | -
13-methyl-3-oxo-tetra-decanoyl-ACPNADP+ oxidoreductase | 13-methyl-3-oxo-tetra-decanoyl-ACP + H+ + NADPH ⇌ 13-methyl-3-hydroxy-tetra-decanoyl-ACP + NADP+ | cytosol | 1.1.1.100 | C0Q88_RS05390 or C0Q88_RS00285 or C0Q88_RS08465 or C0Q88_RS19385 or C0Q88_RS04820 or C0Q88_RS11905 or C0Q88_RS08445 or C0Q88_RS05375 or C0Q88_RS07135 or C0Q88_RS17930 or C0Q88_RS21605 or C0Q88_RS24255 or C0Q88_RS16280 | -
13-methyl-3-hydroxy-tetra-decanoyl-ACP hydro-lyase | 13-methyl-3-hydroxy-tetra-decanoyl-ACP → 13-methyl-trans-tetra-dec-2-enoyl-ACP + H2O | cytosol | 4.2.1.59 | - | -
13mtmrs2eACP[c][e]:nad[c]P+ oxidoreductase (A-specific) | 13-methyl-trans-tetra-dec-2-enoyl-ACP + H+ + NADPH → 13-methyl-tetra-decanoyl-ACP + NADP+ | cytosol | 1.3.1.10 | C0Q88_RS10455 | -
13-methyl-tetra-decanoyl-ACPmalonyl-[acyl-carrier-protein] C-acyltransferase (decarboxylating) | 13-methyl-tetra-decanoyl-ACP + H+ + Malonyl-[acyl-carrier protein] → 15-methyl-3-oxo-hexa-decanoyl-ACP + acyl carrier protein + CO2 | cytosol | 2.3.1.41 | (C0Q88_RS07125 or C0Q88_RS09635) and C0Q88_RS07145 | -
15-methyl-3-oxo-hexa-decanoyl-ACPNADP+ oxidoreductase | 15-methyl-3-oxo-hexa-decanoyl-ACP + H+ + NADPH ⇌ 15-methyl-3-hydroxy-hexa-decanoyl-ACP + NADP+ | cytosol | 1.1.1.100 | C0Q88_RS16280 or C0Q88_RS24255 or C0Q88_RS21605 or C0Q88_RS17930 or C0Q88_RS05375 or C0Q88_RS07135 or C0Q88_RS08445 or C0Q88_RS11905 or C0Q88_RS04820 or C0Q88_RS19385 or C0Q88_RS08465 or C0Q88_RS00285 or C0Q88_RS05390 | -
15-methyl-3-hydroxy-hexa-decanoyl-ACP hydro-lyase | 15-methyl-3-hydroxy-hexa-decanoyl-ACP → 15-methyl-trans-hexa-dec-2-enoyl-ACP + H2O | cytosol | 4.2.1.59 | - | -
15mtpalm2eACP[c][e]:nad[c]P+ oxidoreductase (A-specific) | 15-methyl-trans-hexa-dec-2-enoyl-ACP + H+ + NADPH → 15-methyl-hexa-decanoyl-ACP + NADP+ | cytosol | 1.3.1.10 | C0Q88_RS10455 | -
15-methyl-trans-hexa-dec-2-enoyl-ACPNAD+ oxidoreductase (A-specific) | 15-methyl-trans-hexa-dec-2-enoyl-ACP + H+ + NADH → 15-methyl-hexa-decanoyl-ACP + NAD+ | cytosol | 1.3.1.9 | C0Q88_RS19665 | -
13-methyl-trans-tetra-dec-2-enoyl-ACPNAD+ oxidoreductase (A-specific) | 13-methyl-trans-tetra-dec-2-enoyl-ACP + H+ + NADH → 13-methyl-tetra-decanoyl-ACP + NAD+ | cytosol | 1.3.1.9 | C0Q88_RS19665 | -
12-methyl-tridecanoyl-ACPmalonyl-[acyl-carrier-protein] C-acyltransferase (decarboxylating) | 12-methyl-tridecanoyl-ACP + H+ + Malonyl-[acyl-carrier protein] → 14-methyl-3-oxo-pentadecanoyl-ACP + acyl carrier protein + CO2 | cytosol | 2.3.1.41 | C0Q88_RS07145 and (C0Q88_RS09635 or C0Q88_RS07125) | -
14-methyl-3-oxo-pentadecanoyl-ACPNADP+ oxidoreductase | 14-methyl-3-oxo-pentadecanoyl-ACP + H+ + NADPH ⇌ 14-methyl-3-hydroxy-pentadecanoyl-ACP + NADP+ | cytosol | 1.1.1.100 | C0Q88_RS08445 or C0Q88_RS05375 or C0Q88_RS07135 or C0Q88_RS24255 or C0Q88_RS16280 or C0Q88_RS17930 or C0Q88_RS21605 or C0Q88_RS05390 or C0Q88_RS00285 or C0Q88_RS11905 or C0Q88_RS04820 or C0Q88_RS08465 or C0Q88_RS19385 | -
3-oxoacyl-[acyl-carrier-protein] synthase (n-C18:0) | H+ + Malonyl-[acyl-carrier protein] + Palmitoyl-ACP (n-C16:0ACP) → 3-Oxooctadecanoyl-[acyl-carrier protein] + acyl carrier protein + CO2 | cytosol | 2.3.1.41 | (C0Q88_RS07125 or C0Q88_RS09635) and C0Q88_RS07145 | -
3-oxoacyl-[acyl-carrier-protein] reductase (n-C18:0) | 3-Oxooctadecanoyl-[acyl-carrier protein] + H+ + NADPH ⇌ (R)-3-Hydroxyoctadecanoyl-[acyl-carrier protein] + NADP+ | cytosol | 1.1.1.100 | C0Q88_RS24255 or C0Q88_RS16280 or C0Q88_RS17930 or C0Q88_RS21605 or C0Q88_RS08445 or C0Q88_RS07135 or C0Q88_RS05375 or C0Q88_RS04820 or C0Q88_RS11905 or C0Q88_RS08465 or C0Q88_RS19385 or C0Q88_RS00285 or C0Q88_RS05390 | -
3-hydroxyacyl-[acyl-carrier-protein] dehydratase (n-C18:0) | (R)-3-Hydroxyoctadecanoyl-[acyl-carrier protein] → H2O + trans-octadec-2-enoyl-[acyl-carrier protein] | cytosol | 4.2.1.59 | - | -
enoyl-[acyl-carrier-protein] reductase (NADH) (n-C18:0) | H+ + NADH + trans-octadec-2-enoyl-[acyl-carrier protein] → NAD+ + Octadecanoyl-ACP (n-C18:0ACP) | cytosol | 1.3.1.9 | C0Q88_RS19665 | -
enoyl-[acyl-carrier-protein] reductase (NADPH) (n-C18:0) | H+ + NADPH + trans-octadec-2-enoyl-[acyl-carrier protein] → NADP+ + Octadecanoyl-ACP (n-C18:0ACP) | cytosol | 1.3.1.10 | C0Q88_RS10455 | -
2-methylpropionyl-ACPmalonyl-[acyl-carrier-protein] C-acyltransferase (decarboxylating) | 2-methylpropionyl-ACP,isobutyryl-ACP + H+ + Malonyl-[acyl-carrier protein] → 4-methyl-3-oxo-pentanoyl-ACP + acyl carrier protein + CO2 | cytosol | 2.3.1.41 | C0Q88_RS07145 and (C0Q88_RS07125 or C0Q88_RS09635) | -
4-methyl-3-oxo-pentanoyl-ACPNADP+ oxidoreductase | 4-methyl-3-oxo-pentanoyl-ACP + H+ + NADPH ⇌ 4-methyl-3-hydroxy-pentanoyl-ACP + NADP+ | cytosol | 1.1.1.100 | C0Q88_RS16280 or C0Q88_RS24255 or C0Q88_RS21605 or C0Q88_RS17930 or C0Q88_RS07135 or C0Q88_RS08445 or C0Q88_RS05375 or C0Q88_RS11905 or C0Q88_RS04820 or C0Q88_RS19385 or C0Q88_RS08465 or C0Q88_RS05390 or C0Q88_RS00285 | -
3-methylbutanoyl-ACPmalonyl-[acyl-carrier-protein] C-acyltransferase (decarboxylating) | 3-methylbutanoyl-ACP,isovaleryl-ACP + H+ + Malonyl-[acyl-carrier protein] → 5-methyl-3-oxo-hexanoyl-ACP + acyl carrier protein + CO2 | cytosol | 2.3.1.41 | (C0Q88_RS09635 or C0Q88_RS07125) and C0Q88_RS07145 | -
5-methyl-3-oxo-hexanoyl-ACPNADP+ oxidoreductase | 5-methyl-3-oxo-hexanoyl-ACP + H+ + NADPH ⇌ 5-methyl-3-hydroxy-hexanoyl-ACP + NADP+ | cytosol | 1.1.1.100 | C0Q88_RS16280 or C0Q88_RS24255 or C0Q88_RS21605 or C0Q88_RS17930 or C0Q88_RS07135 or C0Q88_RS05375 or C0Q88_RS08445 or C0Q88_RS04820 or C0Q88_RS11905 or C0Q88_RS19385 or C0Q88_RS08465 or C0Q88_RS05390 or C0Q88_RS00285 | -
5-methyl-3-hydroxy-hexanoyl-ACP hydro-lyase | 5-methyl-3-hydroxy-hexanoyl-ACP → 5-methyl-trans-hex-2-enoyl-ACP + H2O | cytosol | 4.2.1.59 | - | -
5mthex2eACP[c][e]:nad[c]P+ oxidoreductase (A-specific) | 5-methyl-trans-hex-2-enoyl-ACP + H+ + NADPH → 5-methyl-hexanoyl-ACP + NADP+ | cytosol | 1.3.1.10 | C0Q88_RS10455 | -
5-methyl-hexanoyl-ACPmalonyl-[acyl-carrier-protein] C-acyltransferase (decarboxylating) | 5-methyl-hexanoyl-ACP + H+ + Malonyl-[acyl-carrier protein] → 7-methyl-3-oxo-octanoyl-ACP + acyl carrier protein + CO2 | cytosol | 2.3.1.41 | C0Q88_RS07145 and (C0Q88_RS09635 or C0Q88_RS07125) | -
7-methyl-3-oxo-octanoyl-ACPNADP+ oxidoreductase | 7-methyl-3-oxo-octanoyl-ACP + H+ + NADPH ⇌ 7-methyl-3-hydroxy-octanoyl-ACP + NADP+ | cytosol | 1.1.1.100 | C0Q88_RS05390 or C0Q88_RS00285 or C0Q88_RS08465 or C0Q88_RS19385 or C0Q88_RS11905 or C0Q88_RS04820 or C0Q88_RS08445 or C0Q88_RS07135 or C0Q88_RS05375 or C0Q88_RS17930 or C0Q88_RS21605 or C0Q88_RS24255 or C0Q88_RS16280 | -
7-methyl-3-hydroxy-octanoyl-ACP hydro-lyase | 7-methyl-3-hydroxy-octanoyl-ACP → 7-methyl-trans-oct-2-enoyl-ACP + H2O | cytosol | 4.2.1.59 | - | -
7mtoct2eACP[c][e]:nad[c]P+ oxidoreductase (A-specific) | 7-methyl-trans-oct-2-enoyl-ACP + H+ + NADPH → 7-methyl-octanoyl-ACP + NADP+ | cytosol | 1.3.1.10 | C0Q88_RS10455 | -
7-methyl-octanoyl-ACPmalonyl-[acyl-carrier-protein] C-acyltransferase (decarboxylating) | 7-methyl-octanoyl-ACP + H+ + Malonyl-[acyl-carrier protein] → 9-methyl-3-oxo-decanoyl-ACP + acyl carrier protein + CO2 | cytosol | 2.3.1.41 | C0Q88_RS07145 and (C0Q88_RS09635 or C0Q88_RS07125) | -
9-methyl-3-oxo-decanoyl-ACPNADP+ oxidoreductase | 9-methyl-3-oxo-decanoyl-ACP + H+ + NADPH ⇌ 9-methyl-3-hydroxy-decanoyl-ACP + NADP+ | cytosol | 1.1.1.100 | C0Q88_RS05390 or C0Q88_RS00285 or C0Q88_RS19385 or C0Q88_RS08465 or C0Q88_RS04820 or C0Q88_RS11905 or C0Q88_RS07135 or C0Q88_RS08445 or C0Q88_RS05375 or C0Q88_RS21605 or C0Q88_RS17930 or C0Q88_RS16280 or C0Q88_RS24255 | -
9-methyl-3-hydroxy-decanoyl-ACP hydro-lyase | 9-methyl-3-hydroxy-decanoyl-ACP → 9-methyl-trans-dec-2-enoyl-ACP + H2O | cytosol | 4.2.1.59 | - | -
9mtdec2eACP[c][e]:nad[c]P+ oxidoreductase (A-specific | 9-methyl-trans-dec-2-enoyl-ACP + H+ + NADPH → 9-methyl-decanoyl-ACP + NADP+ | cytosol | 1.3.1.10 | C0Q88_RS10455 | -
9-methyl-decanoyl-ACPmalonyl-[acyl-carrier-protein] C-acyltransferase (decarboxylating) | 9-methyl-decanoyl-ACP + H+ + Malonyl-[acyl-carrier protein] → 11-methyl-3-oxo-dodecanoyl-ACP + acyl carrier protein + CO2 | cytosol | 2.3.1.41 | C0Q88_RS07145 and (C0Q88_RS09635 or C0Q88_RS07125) | -
11-methyl-3-oxo-dodecanoyl-ACPNADP+ oxidoreductase | 11-methyl-3-oxo-dodecanoyl-ACP + H+ + NADPH ⇌ 11-methyl-3-hydroxy-dodecanoyl-ACP + NADP+ | cytosol | 1.1.1.100 | C0Q88_RS07135 or C0Q88_RS05375 or C0Q88_RS08445 or C0Q88_RS16280 or C0Q88_RS24255 or C0Q88_RS21605 or C0Q88_RS17930 or C0Q88_RS00285 or C0Q88_RS05390 or C0Q88_RS11905 or C0Q88_RS04820 or C0Q88_RS19385 or C0Q88_RS08465 | -
11-methyl-3-hydroxy-dodecanoyl-ACP hydro-lyase | 11-methyl-3-hydroxy-dodecanoyl-ACP → 11-methyl-trans-dodec-2-enoyl-ACP + H2O | cytosol | 4.2.1.59 | - | -
11mtddec2eACP[c][e]:nad[c]P+ oxidoreductase (A-specific) | 11-methyl-trans-dodec-2-enoyl-ACP + H+ + NADPH → 11-methyl-dodecanoyl-ACP + NADP+ | cytosol | 1.3.1.10 | C0Q88_RS10455 | -
11-methyl-trans-dodec-2-enoyl-ACPNAD+ oxidoreductase (A-specific) | 11-methyl-trans-dodec-2-enoyl-ACP + H+ + NADH → 11-methyl-dodecanoyl-ACP + NAD+ | cytosol | 1.3.1.9 | C0Q88_RS19665 | -
9-methyl-trans-dec-2-enoyl-ACPNAD+ oxidoreductase (A-specific) | 9-methyl-trans-dec-2-enoyl-ACP + H+ + NADH → 9-methyl-decanoyl-ACP + NAD+ | cytosol | 1.3.1.9 | C0Q88_RS19665 | -
7-methyl-trans-oct-2-enoyl-ACPNAD+ oxidoreductase (A-specific) | 7-methyl-trans-oct-2-enoyl-ACP + H+ + NADH → 7-methyl-octanoyl-ACP + NAD+ | cytosol | 1.3.1.9 | C0Q88_RS19665 | -
5-methyl-trans-hex-2-enoyl-ACPNAD+ oxidoreductase (A-specific) | 5-methyl-trans-hex-2-enoyl-ACP + H+ + NADH → 5-methyl-hexanoyl-ACP + NAD+ | cytosol | 1.3.1.9 | C0Q88_RS19665 | -
4-methyl-3-oxo-hexanoyl-ACPmalonyl-[acyl-carrier-protein] C-acyltransferase (decarboxylating) | 2-methylbutanoyl-ACP,2-methylbutyryl-ACP + H+ + Malonyl-[acyl-carrier protein] → 4-methyl-3-oxo-hexanoyl-ACP + acyl carrier protein + CO2 | cytosol | 2.3.1.41 | (C0Q88_RS07125 or C0Q88_RS09635) and C0Q88_RS07145 | -
4-methyl-3-oxo-hexanoyl-ACPNADP+ oxidoreductase | 4-methyl-3-oxo-hexanoyl-ACP + H+ + NADPH ⇌ 4-methyl-3-hydroxy-hexanoyl-ACP + NADP+ | cytosol | 1.1.1.100 | C0Q88_RS08445 or C0Q88_RS07135 or C0Q88_RS05375 or C0Q88_RS17930 or C0Q88_RS21605 or C0Q88_RS24255 or C0Q88_RS16280 or C0Q88_RS00285 or C0Q88_RS05390 or C0Q88_RS08465 or C0Q88_RS19385 or C0Q88_RS04820 or C0Q88_RS11905 | -
4-methyl-3-hydroxy-hexanoyl-ACP hydro-lyase | 4-methyl-3-hydroxy-hexanoyl-ACP → 4-methyl-trans-hex-2-enoyl-ACP + H2O | cytosol | 4.2.1.59 | - | -
4mthex2eACP[c][e]:nad[c]P+ oxidoreductase (A-specific) | 4-methyl-trans-hex-2-enoyl-ACP + H+ + NADPH → 4-methyl-hexanoyl-ACP + NADP+ | cytosol | 1.3.1.10 | C0Q88_RS10455 | -
4-methyl-hexanoyl-ACPmalonyl-[acyl-carrier-protein] C-acyltransferase (decarboxylating) | 4-methyl-hexanoyl-ACP + H+ + Malonyl-[acyl-carrier protein] → 6-methyl-3-oxo-octanoyl-ACP + acyl carrier protein + CO2 | cytosol | 2.3.1.41 | C0Q88_RS07145 and (C0Q88_RS07125 or C0Q88_RS09635) | -
6-methyl-3-oxo-octanoyl-ACPNADP+ oxidoreductase | 6-methyl-3-oxo-octanoyl-ACP + H+ + NADPH ⇌ 6-methyl-3-hydroxy-octanoyl-ACP + NADP+ | cytosol | 1.1.1.100 | C0Q88_RS04820 or C0Q88_RS11905 or C0Q88_RS08465 or C0Q88_RS19385 or C0Q88_RS05390 or C0Q88_RS00285 or C0Q88_RS24255 or C0Q88_RS16280 or C0Q88_RS17930 or C0Q88_RS21605 or C0Q88_RS05375 or C0Q88_RS07135 or C0Q88_RS08445 | -
6-methyl-3-hydroxy-octanoyl-ACP hydro-lyase | 6-methyl-3-hydroxy-octanoyl-ACP → 6-methyl-trans-oct-2-enoyl-ACP + H2O | cytosol | 4.2.1.59 | - | -
6mtoct2eACP[c][e]:nad[c]P+ oxidoreductase (A-specific) | 6-methyl-trans-oct-2-enoyl-ACP + H+ + NADPH → 6-methyl-octanoyl-ACP + NADP+ | cytosol | 1.3.1.10 | C0Q88_RS10455 | -
6-methyl-octanoyl-ACPmalonyl-[acyl-carrier-protein] C-acyltransferase (decarboxylating) | 6-methyl-octanoyl-ACP + H+ + Malonyl-[acyl-carrier protein] → 8-methyl-3-oxo-decanoyl-ACP + acyl carrier protein + CO2 | cytosol | 2.3.1.41 | (C0Q88_RS09635 or C0Q88_RS07125) and C0Q88_RS07145 | -

Subsystem: Fatty acid synthesis